Monobactam biosynthesis - Mycobacterium novum
KEGG pathway mnm00261
Organism: Mycobacterium novum (Prokaryotes > Bacteria > Actinomycetota > Mycobacterium)
Derived from the reference map by orthology, which does not show that the pathway is active here.
Only part of this genome's gene assignments is listed here.
Class: Metabolism > Biosynthesis of other secondary metabolites

Reactions
* L-4-Hydroxyphenylglycine + L-Arginine + L-Serine => Nocardicin G. 5 ATP + 3 L-4-Hydroxyphenylglycine + L-Arginine + L-Serine + H2O <=> 5 AMP + 5 Diphosphate + Nocardicin G + L-4-Hydroxyphenylglycyl-L-arginine (R10880). Catalysed by MbtH protein: mbtH (MNVM_03460).
* L-Aspartate => 4-Phospho-L-aspartate. ATP + L-Aspartate <=> ADP + 4-Phospho-L-aspartate (R00480, EC 2.7.2.4). Catalysed by aspartate kinase: ask (MNVM_22080).
* Sulfate => Adenylyl sulfate. ATP + Sulfate <=> Diphosphate + Adenylyl sulfate (R00529, EC 2.7.7.4). Catalysed by bifunctional enzyme CysN/CysC: cysNC (MNVM_05780); sulfate adenylyltransferase subunit 2: cysD (MNVM_05790).
* Pyruvate + L-Aspartate 4-semialdehyde => (2S,4S)-4-Hydroxy-2,3,4,5-tetrahydrodipicolinate. L-Aspartate 4-semialdehyde + Pyruvate <=> (2S,4S)-4-Hydroxy-2,3,4,5-tetrahydrodipicolinate + H2O (R10147, EC 4.3.3.7). Catalysed by 4-hydroxy-tetrahydrodipicolinate synthase: dapA (MNVM_35440), MNVM_36880.
* (2S,4S)-4-Hydroxy-2,3,4,5-tetrahydrodipicolinate => 2,3,4,5-Tetrahydrodipicolinate. 2,3,4,5-Tetrahydrodipicolinate + NAD+ + H2O <=> (2S,4S)-4-Hydroxy-2,3,4,5-tetrahydrodipicolinate + NADH + H+ (R04198, EC 1.17.1.8). Catalysed by 4-hydroxy-tetrahydrodipicolinate reductase: dapB_1 (MNVM_02720), dapB_4 (MNVM_35200).
* (2S,4S)-4-Hydroxy-2,3,4,5-tetrahydrodipicolinate => 2,3,4,5-Tetrahydrodipicolinate. 2,3,4,5-Tetrahydrodipicolinate + NADP+ + H2O <=> (2S,4S)-4-Hydroxy-2,3,4,5-tetrahydrodipicolinate + NADPH + H+ (R04199, EC 1.17.1.8). Catalysed by 4-hydroxy-tetrahydrodipicolinate reductase: dapB_1, dapB_4.

Other genes on the map
* asd (MNVM_22090): aspartate-semialdehyde dehydrogenase [K00133; EC 1.2.1.11]
